Organism: Takifugu bimaculatus. Proteins placed by automatic annotation (unreviewed entries).

Sub-pathway: CDP-diacylglycerol from sn-glycerol 3-phosphate
Step 1 of 3: glycerol-3-phosphate 1-O-acyltransferase (EC 2.3.1.15). Genes: fugu_000538 (A0A4Z2CGZ0)
  sn-glycerol 3-phosphate + an acyl-CoA = a 1-acyl-sn-glycero-3-phosphate + CoA [RHEA:15325]
  sn-glycerol 3-phosphate + hexadecanoyl-CoA = 1-hexadecanoyl-sn-glycero-3-phosphate + CoA [RHEA:35723]
  sn-glycerol 3-phosphate + (9Z)-octadecenoyl-CoA = 1-(9Z-octadecenoyl)-sn-glycero-3-phosphate + CoA [RHEA:37199]
  dodecanoyl-CoA + sn-glycerol 3-phosphate = 1-dodecanoyl-sn-glycerol 3-phosphate + CoA [RHEA:35727]
  (9Z,12Z)-octadecadienoyl-CoA + sn-glycerol 3-phosphate = 1-(9Z,12Z)-octadecadienoyl-sn-glycero-3-phosphate + CoA [RHEA:37203]
  sn-glycerol 3-phosphate + octadecanoyl-CoA = 1-octadecanoyl-sn-glycero-3-phosphate + CoA [RHEA:37195]
  1-acyl-sn-glycero-3-phospho-(1'-sn-glycerol) + an acyl-CoA = a 1,2-diacyl-sn-glycero-3-phospho-(1'-sn-glycerol) + CoA [RHEA:33203]
Step 3 of 3: phosphatidate cytidylyltransferase (EC 2.7.7.41). Genes: fugu_004969 (A0A4Z2B9F0)
  a 1,2-diacyl-sn-glycero-3-phosphate + CTP + H(+) = a CDP-1,2-diacyl-sn-glycerol + diphosphate [RHEA:16229]
Step 3 of 3: phosphatidate cytidylyltransferase (EC 2.7.7.41). Genes: fugu_003638 (A0A4Z2BAE8)
  a 1,2-diacyl-sn-glycero-3-phosphate + CTP + H(+) = a CDP-1,2-diacyl-sn-glycerol + diphosphate [RHEA:16229]
  1-hexadecanoyl-2-(5Z,8Z,11Z,14Z-eicosatetraenoyl)-sn-glycero-3-phosphate + CTP + H(+) = 1-hexadecanoyl-2-(5Z,8Z,11Z,14Z-eicosatetraenoyl)-sn-glycero-3-cytidine-5'-diphosphate + diphosphate [RHEA:45652]
  1,2-di-(9Z-octadecenoyl)-sn-glycero-3-phosphate + CTP + H(+) = 1,2-di-(9Z-octadecenoyl)-sn-glycero-3-cytidine-5'-diphosphate + diphosphate [RHEA:45676]
  1-octadecanoyl-2-(4Z,7Z,10Z,13Z,16Z,19Z-docosahexaenoyl)-sn-glycero-3-phosphate + CTP + H(+) = 1-octadecanoyl-2-(4Z,7Z,10Z,13Z,16Z,19Z-docosahexaenoyl)-sn-glycero-3-cytidine-5'-diphosphate + diphosphate [RHEA:45668]
  1,2-di-(5Z,8Z,11Z,14Z)-eicosatetraenoyl-sn-glycero-3-phosphate + CTP + H(+) = 1,2-di-(5Z,8Z,11Z,14Z-eicosatetraenoyl)-sn-glycero-3-cytidine-5'-diphosphate + diphosphate [RHEA:45656]
  1-octadecanoyl-2-(9Z-octadecenoyl)-sn-glycero-3-phosphate + CTP + H(+) = 1-octadecanoyl-2-(9Z-octadecenoyl)-sn-glycero-3-cytidine-5'-diphosphate + diphosphate [RHEA:45664]
  1-octadecanoyl-2-(9Z,12Z-octadecadienoyl)-sn-glycero-3-phosphate + CTP + H(+) = 1-octadecanoyl-2-(9Z,12Z-octadecadienoyl)-sn-glycero-3-cytidine-5'-diphosphate + diphosphate [RHEA:45660]
  1-octadecanoyl-2-(5Z,8Z,11Z,14Z-eicosatetraenoyl)-sn-glycero-3-phosphate + CTP + H(+) = 1-octadecanoyl-2-(5Z,8Z,11Z,14Z-eicosatetraenoyl)-sn-glycero-3-cytidine-5'-diphosphate + diphosphate [RHEA:45648]
  1,2-di-(9Z,12Z-octadecadienoyl)-sn-glycero-3-phosphate + CTP + H(+) = 1,2-di-(9Z,12Z-octadecadienoyl)-sn-glycero-3-cytidine-5'-diphosphate + diphosphate [RHEA:45672]
Step 3 of 3: phosphatidate cytidylyltransferase (EC 2.7.7.41). Genes: fugu_004249 (A0A4Z2BCV2)
  a 1,2-diacyl-sn-glycero-3-phosphate + CTP + H(+) = a CDP-1,2-diacyl-sn-glycerol + diphosphate [RHEA:16229]
  1,2-di-(9Z-octadecenoyl)-sn-glycero-3-phosphate + CTP + H(+) = 1,2-di-(9Z-octadecenoyl)-sn-glycero-3-cytidine-5'-diphosphate + diphosphate [RHEA:45676]
  1-hexadecanoyl-2-(5Z,8Z,11Z,14Z-eicosatetraenoyl)-sn-glycero-3-phosphate + CTP + H(+) = 1-hexadecanoyl-2-(5Z,8Z,11Z,14Z-eicosatetraenoyl)-sn-glycero-3-cytidine-5'-diphosphate + diphosphate [RHEA:45652]
  1-octadecanoyl-2-(4Z,7Z,10Z,13Z,16Z,19Z-docosahexaenoyl)-sn-glycero-3-phosphate + CTP + H(+) = 1-octadecanoyl-2-(4Z,7Z,10Z,13Z,16Z,19Z-docosahexaenoyl)-sn-glycero-3-cytidine-5'-diphosphate + diphosphate [RHEA:45668]
  1-octadecanoyl-2-(5Z,8Z,11Z,14Z-eicosatetraenoyl)-sn-glycero-3-phosphate + CTP + H(+) = 1-octadecanoyl-2-(5Z,8Z,11Z,14Z-eicosatetraenoyl)-sn-glycero-3-cytidine-5'-diphosphate + diphosphate [RHEA:45648]
  1-octadecanoyl-2-(9Z-octadecenoyl)-sn-glycero-3-phosphate + CTP + H(+) = 1-octadecanoyl-2-(9Z-octadecenoyl)-sn-glycero-3-cytidine-5'-diphosphate + diphosphate [RHEA:45664]
  1,2-di-(9Z,12Z-octadecadienoyl)-sn-glycero-3-phosphate + CTP + H(+) = 1,2-di-(9Z,12Z-octadecadienoyl)-sn-glycero-3-cytidine-5'-diphosphate + diphosphate [RHEA:45672]
  1-octadecanoyl-2-(9Z,12Z-octadecadienoyl)-sn-glycero-3-phosphate + CTP + H(+) = 1-octadecanoyl-2-(9Z,12Z-octadecadienoyl)-sn-glycero-3-cytidine-5'-diphosphate + diphosphate [RHEA:45660]
  1,2-di-(5Z,8Z,11Z,14Z)-eicosatetraenoyl-sn-glycero-3-phosphate + CTP + H(+) = 1,2-di-(5Z,8Z,11Z,14Z-eicosatetraenoyl)-sn-glycero-3-cytidine-5'-diphosphate + diphosphate [RHEA:45656]

Not placed at a step:
Other members. Genes: fugu_004972 (A0A4Z2BAR8), fugu_004970 (A0A4Z2BB73)

Pathway: CDP-diacylglycerol biosynthesis (phospholipid metabolism) in Takifugu bimaculatus.
